Pathway: Fluorobenzoate degradation - Commensalibacter melissae ESL0284
KEGG pathway comm00364
Organism: Commensalibacter melissae ESL0284 (Prokaryotes > Bacteria > Alphaproteobacteria > Commensalibacter)
The steps and any description are KEGG's general ones. This genome's genes are matched to them by orthology.
Class: Metabolism > Xenobiotics biodegradation and metabolism

Reactions:
- 5-Fluoromuconolactone => 2-Maleylacetate. 5-Fluoromuconolactone + H2O <=> 2-Maleylacetate + Hydrofluoric acid (R08120, EC 3.1.1.45). Catalysed by carboxymethylenebutenolidase: GN303_08315.
- 4-Fluoromuconolactone => 2-Maleylacetate. 4-Fluoromuconolactone + H2O <=> 2-Maleylacetate + Hydrofluoric acid (R08121, EC 3.1.1.45). Catalysed by carboxymethylenebutenolidase: GN303_08315.
